Starch biosynthesis in Salix dunnii

Class: Glycan biosynthesis. Proteins placed by automatic annotation (unreviewed entries).

Member: glucose-1-phosphate adenylyltransferase (EC 2.7.7.27). Genes: SADUNF_Sadunf14G0131500 (A0A835JMB0), SADUNF_Sadunf09G0096300 (A0A835JTU0), SADUNF_Sadunf14G0080200 (A0A835MQ01), SADUNF_Sadunf08G0160600 (A0A835MV63), SADUNF_Sadunf05G0173000 (A0A835MY04), SADUNF_Sadunf02G0027600 (A0A835N5R9)
  alpha-D-glucose 1-phosphate + ATP + H(+) = ADP-alpha-D-glucose + diphosphate [RHEA:12120]
Member: starch synthase (EC 2.4.1.21). Genes: SADUNF_Sadunf17G0083200 (A0A835J370), SADUNF_Sadunf18G0115800 (A0A835J4C1), SADUNF_Sadunf07G0008600 (A0A835JZC9), SADUNF_Sadunf04G0007900 (A0A835K9U7), SADUNF_Sadunf15G0011000 (A0A835MKM0), SADUNF_Sadunf16G0228400 (A0A835MR01)
  [(1->4)-alpha-D-glucosyl](n) + ADP-alpha-D-glucose = [(1->4)-alpha-D-glucosyl](n+1) + ADP + H(+) [RHEA:18189]
Other members. Genes: SADUNF_Sadunf11G0113100 (A0A835JLB7), SADUNF_Sadunf06G0092300 (A0A835K6B7), SADUNF_Sadunf05G0191500 (A0A835KDX1), SADUNF_Sadunf16G0293300 (A0A835MHV9), SADUNF_Sadunf16G0234400 (A0A835MR19)
